Pathway: Mannose type O-glycan biosynthesis - Clavibacter californiensis
KEGG pathway ccaf00515
Organism: Clavibacter californiensis (Prokaryotes > Bacteria > Actinomycetota > Clavibacter)
Projected from a reference pathway through KEGG orthologs, so not all of it need apply to this organism.
Only part of this genome's gene assignments is listed here.
Class: Metabolism > Glycan biosynthesis and metabolism

Biosynthesis of mammalian O-mannosyl glycans is initiated by the transfer of mannose from mannose-P-Dol to serine or threonine residue, followed by extensions with N-acetylglucosamine (GlcNAc) and galactose (Gal) to generate core M1, M2 and M3 glycans. Core M1 and M2 glycans can then be further attached by fucose residues, sialic acid terminals and sulfatded glucuroinc acid terminals. Core M3 glycan is involved in the synthesis of alpha-dystroglycan, a heavily glycosylated protein found in muscle and brain tissues. Core M3 glycan contains a tandem repeat of ribitol 5-phosphate (Rbo5P) and -alpha3-GlcA-beta3-Xyl- repeating structures. Defects of genes encoding core glycans and modified core M3 glycans are associated with various congenital diseases, such as muscular dystrophies caused by reduced O-mannosylation of alpha-dystroglycan in skeletal muscles.

## Reactions
* Dolichyl phosphate D-mannose + [Protein]-L-serine => (Man)1 (Ser/Thr)1. Dolichyl phosphate D-mannose + [Protein]-L-serine <=> Dolichyl phosphate + G13027 (R07620, EC 2.4.1.109). Catalysed by dolichyl-phosphate-mannose-protein mannosyltransferase: FGD68_14295.
